Organism: Plautia stali symbiont, genome GCA_000180175.2 (Gammaproteobacteria); 13 of 18 orthologous groups of one pathway present.

- Glk, Glucokinase (COG0837; EC 2.7.1.2): E05_18590 (BAN96625.1, 321 aa)
- Pgi, Glucose-6-phosphate isomerase (COG0166; EC 5.3.1.9): E05_21440 (BAN96910.1, 548 aa)
- OxdD, Oxalate decarboxylase/archaeal phosphoglucose isomerase (COG2140; EC 5.3.1.9): E05_13500 (BAN96116.1, 398 aa)
- PfkA, 6-phosphofructokinase, ATP- or PPi-dependent (COG0205; EC 2.7.1.11;EC 2.7.1.90): E05_31770 (BAN97943.1, 320 aa)
- RbsK, 6-phosphofructokinase, ribokinase family (COG0524; EC 2.7.1.11): E05_04380 (BAN95204.1, 199 aa), E05_20890 (BAN96855.1, 262 aa), E05_25840 (BAN97350.1, 269 aa), E05_28140 (BAN97580.1, 334 aa), E05_29160 (BAN97682.1, 98 aa), E05_29180 (BAN97684.1, 89 aa), E05_41770 (BAN98943.1, 637 aa), E05_48280 (BAN99594.1, 110 aa), E05_48290 (BAN99595.1, 349 aa), E05_51040 (BAN99870.1, 315 aa), E05_51110 (BAN99877.1, 319 aa)
- Fba, Fructose bisphosphate aldolase, class II (COG0191; EC 4.1.2.13): E05_39070 (BAN98673.1, 359 aa), E05_43690 (BAN99135.1, 265 aa), E05_43710 (BAN99137.1, 114 aa)
- FbaB, Fructose bisphosphate aldolase, class IA (COG1830; EC 4.1.2.13): E05_03270 (BAN95093.1, 242 aa)
- TpiA, Triosephosphate isomerase (COG0149; EC 5.3.1.1): E05_31810 (BAN97947.1, 249 aa)
- GapA, Glyceraldehyde-3-phosphate dehydrogenase (COG0057; EC 1.2.1.12): E05_15700 (BAN96336.1, 335 aa), E05_34170 (BAN98183.1, 336 aa), E05_39090 (BAN98675.1, 339 aa)
- Pgk, 3-phosphoglycerate kinase (COG0126; EC 2.7.2.3): E05_39080 (BAN98674.1, 387 aa)
- GpmA, Phosphoglycerate mutase, BPG-dependent (COG0588; EC 5.4.2.11): E05_08470 (BAN95613.1, 250 aa), E05_20050 (BAN96771.1, 57 aa), E05_20060 (BAN96772.1, 66 aa)
- Eno, Enolase (COG0148; EC 4.2.1.11): E05_20040 (BAN96770.1, 320 aa), E05_46130 (BAN99379.1, 430 aa)
- PykF, Pyruvate kinase (COG0469; EC 2.7.1.40): E05_12590 (BAN96025.1, 470 aa), E05_14720 (BAN96238.1, 480 aa)
Not found in this genome: Hxk (COG5026), Pfk2 (COG4809), Fba1 (COG3588), GpmI (COG0696), ApgM (COG3635)

Pathway or system: Glycolysis.
